FAD biosynthesis in Actinomadura latina

Class: Cofactor biosynthesis. Proteins placed by automatic annotation (unreviewed entries).

Sub-pathway: FAD from FMN
Step 1 of 1: FAD synthase (EC 2.7.7.2); riboflavin kinase (EC 2.7.1.26). Genes: HGB48_15315 (A0A846Z315)
  FMN + ATP + H(+) = FAD + diphosphate [RHEA:17237]
  riboflavin + ATP = FMN + ADP + H(+) [RHEA:14357]
